Glycogen biosynthesis in Pseudonocardia autotrophica

Class: Glycan biosynthesis. Proteins placed by automatic annotation (unreviewed entries).

Member: glucose-1-phosphate adenylyltransferase (EC 2.7.7.27). Genes: glgC (BG845_01358, A0A1Y2N6A0)
  alpha-D-glucose 1-phosphate + ATP + H(+) = ADP-alpha-D-glucose + diphosphate [RHEA:12120]
Member: maltokinase (EC 2.7.1.175). Genes: mak1 (BG845_00474, A0A1Y2N8K5)
  D-maltose + ATP = alpha-maltose 1-phosphate + ADP + H(+) [RHEA:31915]
Other members. Genes: glgB (BG845_00469, A0A1Y2N7T9)
